Polypeptide chain elongation in Alteromonas marina

Class: Protein biosynthesis. Proteins placed by automatic annotation (unreviewed entries).

Other members. Genes: efp (RJ41_09850, A0A0B3YFY1)
